A KEGG organism pathway
Organism: Phocaeicola dorei HS1_L_1_B_010 (Prokaryotes > Bacteria > Bacteroidota > Phocaeicola)
Genes are placed on KEGG's reference pathway by orthology. The organism may not use every step.

## Reaction sequence 1 (genes listed for only part of it)
Step 1: L-Glutamate => N-Acetyl-L-glutamate. Reaction R00259. No gene is listed for this step.
Step 2: N-Acetyl-L-glutamate => N-Acetyl-L-glutamate 5-phosphate. ATP + N-Acetyl-L-glutamate <=> ADP + N-Acetyl-L-glutamate 5-phosphate (R02649, EC 2.7.2.8). Catalysed by acetylglutamate kinase: EL88_01425.
Step 3: N-Acetyl-L-glutamate 5-phosphate => N-Acetyl-L-glutamate 5-semialdehyde. N-Acetyl-L-glutamate 5-semialdehyde + Orthophosphate + NADP+ <=> N-Acetyl-L-glutamate 5-phosphate + NADPH + H+ (R03443, EC 1.2.1.38). Catalysed by N-acetyl-gamma-glutamyl-phosphate reductase: EL88_22315.
Step 4: N-Acetyl-L-glutamate 5-semialdehyde => N-Acetylornithine. N-Acetylornithine + 2-Oxoglutarate <=> N-Acetyl-L-glutamate 5-semialdehyde + L-Glutamate (R02283, EC 2.6.1.11). Catalysed by acetylornithine/N-succinyldiaminopimelate aminotransferase: EL88_22310.
Step 5: N-Acetylornithine + Carbamoyl phosphate => N-Acetyl-L-citrulline. Reaction R07245. No gene is listed for this step.
Step 6: N-Acetyl-L-citrulline => L-Citrulline. N-Acetyl-L-citrulline + H2O <=> Acetate + L-Citrulline (R09107, EC 3.5.1.16). Catalysed by acetylornithine deacetylase: EL88_02260.
Step 7: L-Citrulline + L-Aspartate => N-(L-Arginino)succinate. ATP + L-Citrulline + L-Aspartate <=> AMP + Diphosphate + N-(L-Arginino)succinate (R01954, EC 6.3.4.5). Catalysed by argininosuccinate synthase: EL88_22320.
Step 8: N-(L-Arginino)succinate => L-Arginine + Fumarate. N-(L-Arginino)succinate <=> Fumarate + L-Arginine (R01086, EC 4.3.2.1). Catalysed by argininosuccinate lyase: EL88_23775.

## Reaction sequence 2 (genes listed for only part of it)
Step 1: Ammonia => L-Glutamine. ATP + L-Glutamate + Ammonia <=> ADP + Orthophosphate + L-Glutamine (R00253, EC 6.3.1.2). Catalysed by glutamine synthetase: EL88_07285, EL88_10490, EL88_10750.
Step 2: L-Glutamine => Carbamoyl phosphate. 2 ATP + L-Glutamine + HCO3- + H2O <=> 2 ADP + Orthophosphate + L-Glutamate + Carbamoyl phosphate (R00575, EC 6.3.5.5). Catalysed by carbamoyl-phosphate synthase large subunit: EL88_14915, EL88_21470; carbamoyl-phosphate synthase small subunit: EL88_14920.
Step 3: Carbamoyl phosphate => L-Citrulline. Reaction R01398. No gene is listed for this step.
Step 4: L-Citrulline => N-(L-Arginino)succinate. Reaction R01954 (EL88_22320), as in step 7 of reaction sequence 1.
Step 5: N-(L-Arginino)succinate => L-Arginine. Reaction R01086 (EL88_23775), as in step 8 of reaction sequence 1.
Step 6: L-Arginine => CO2 + Ammonia. Reaction R13308. No gene is listed for this step.

## Further reactions
N-Acetylornithine => L-Ornithine. N-Acetylornithine + H2O <=> Acetate + L-Ornithine (R00669, EC 3.5.1.16). Catalysed by acetylornithine deacetylase: EL88_02260.
L-Arginine => L-Ornithine + Urea. L-Arginine + H2O <=> L-Ornithine + Urea (R00551, EC 3.5.3.1). Catalysed by arginase: EL88_09580.
L-Glutamate <=> Ammonia. L-Glutamate + NADP+ + H2O <=> 2-Oxoglutarate + Ammonia + NADPH + H+ (R00248, EC 1.4.1.4). Catalysed by glutamate dehydrogenase (NADP+): EL88_20350, EL88_20390.
L-Glutamine => Ammonia. L-Glutamine + H2O <=> L-Glutamate + Ammonia (R00256, EC 3.5.1.2, 6.3.5.5). Catalysed by glutaminase: EL88_01905, EL88_13110; carbamoyl-phosphate synthase large subunit: EL88_14915, EL88_21470; carbamoyl-phosphate synthase small subunit: EL88_14920.
2-Oxoglutarate => L-Glutamate. L-Aspartate + 2-Oxoglutarate <=> Oxaloacetate + L-Glutamate (R00355, EC 2.6.1.1). Catalysed by aspartate aminotransferase: EL88_12960, EL88_16805.

This pathway is Arginine biosynthesis - Phocaeicola dorei HS1_L_1_B_010.
KEGG pathway bdo00220
Class: Metabolism > Amino acid metabolism
